One subsystem of EMBL GEMs Sphingomonas phyllosphaerae FA2, a genome-scale metabolic model of Sphingomonas phyllosphaerae FA2: 5 reactions and 2 genes.
The model file names no subsystems; reactions are grouped by the subsystem or pathway that their identifiers have in BiGG, VMH, KEGG or MetaCyc, so a group may be only a fragment of its pathway.

1. 5 carboxymethyl 2 hydroxymuconate delta isomerase, EC 5.3.3.10
   5-Carboxymethyl-2-hydroxymuconate → 5-Carboxy-2-oxohept-3-enedioate  (cytosol)

2. 5 carboxy 2 oxohept 3 enedioate decarboxylation
   H+ + 5-Carboxy-2-oxohept-3-enedioate → CO2 + 2-Hydroxyhepta-2-4-dienedioate  (cytosol)
   Genes: WP_028966262.1

3. 2hh24dd hydratase
   H2O + 2-Hydroxyhepta-2-4-dienedioate → 4-Hydroxy-2-ketopimelate  (cytosol)

4. 4h2kpi Lyase, EC 4.1.2.52
   4-Hydroxy-2-ketopimelate → Pyruvate + Succinic semialdehyde  (cytosol)

5. 3 4 dihydroxyphenylacetate 2 3 dioxygenase, EC 1.13.11.15
   O2 + 3-4-Dihydroxyphenylacetate → H+ + 2-Hydroxy-5-carboxymethylmuconate-Semialdehyde  (cytosol)
   Genes: WP_028966406.1

Genes: WP_028966406.1, WP_028966262.1

Subsystem: 4 hydroxyphenylacetate catabolism